Organism: Trichoderma parareesei. Proteins placed by automatic annotation (unreviewed entries).

Sub-pathway: glutathione from L-cysteine and L-glutamate
Step 1 of 2: glutamate--cysteine ligase (EC 6.3.2.2). Genes: A9Z42_0025780 (A0A2H2Z7F8)
  L-cysteine + L-glutamate + ATP = gamma-L-glutamyl-L-cysteine + ADP + phosphate + H(+) [RHEA:13285]
Step 2 of 2: glutathione synthase (EC 6.3.2.3). Genes: A9Z42_0002350 (A0A2H3AC36)
  gamma-L-glutamyl-L-cysteine + glycine + ATP = glutathione + ADP + phosphate + H(+) [RHEA:13557]

Not placed at a step:
Other members. Genes: A9Z42_0066900 (A0A2H2ZZN1)

Pathway: glutathione biosynthesis (sulfur metabolism) in Trichoderma parareesei.
